(R)-pantothenate biosynthesis in Thiospirochaeta perfilievii

Class: Cofactor biosynthesis. Proteins placed by automatic annotation (unreviewed entries).

Sub-pathway: (R)-pantoate from 3-methyl-2-oxobutanoate
Step 1 of 2: 3-methyl-2-oxobutanoate hydroxymethyltransferase (EC 2.1.2.11). Genes: panB (EW093_07330, A0A5C1QC80)
  (6R)-5,10-methylene-5,6,7,8-tetrahydrofolate + 3-methyl-2-oxobutanoate + H2O = 2-dehydropantoate + (6S)-5,6,7,8-tetrahydrofolate [RHEA:11824]

Sub-pathway: (R)-pantothenate from (R)-pantoate and beta-alanine
Step 1 of 1: pantoate--beta-alanine ligase (AMP-forming) (EC 6.3.2.1). Genes: panC (EW093_07335, A0A5C1QIR8)
  (R)-pantoate + beta-alanine + ATP = (R)-pantothenate + AMP + diphosphate + H(+) [RHEA:10912]
